Protein glycosylation in Erpetoichthys calabaricus

Class: Protein modification. Proteins placed by automatic annotation (unreviewed entries).

Member: alpha-1,3-mannosyl-glycoprotein 2-beta-N-acetylglucosaminyltransferase (EC 2.4.1.101). Genes: MGAT1 (A0A8C4RFC8)
  N(4)-(alpha-D-Man-(1->3)-[alpha-D-Man-(1->3)-[alpha-D-Man-(1->6)]-alpha-D-Man-(1->6)]-beta-D-Man-(1->4)-beta-D-GlcNAc-(1->4)-beta-D-GlcNAc)-L-asparaginyl-[protein] (N-glucan mannose isomer 5A1,2) + UDP-N-acetyl-alpha-D-glucosamine = N(4)-{beta-D-GlcNAc-(1->2)-alpha-D-Man-(1->3)-[alpha-D-Man-(1->3)-[alpha-D-Man-(1->6)]-alpha-D-Man-(1->6)]-beta-D-Man-(1->4)-beta-D-GlcNAc-(1->4)-beta-D-GlcNAc}-L-asparaginyl-[protein] + UDP + H(+) [RHEA:11456]
Member: D-ribitol-5-phosphate cytidylyltransferase (EC 2.7.7.40). Genes: CRPPA (A0A8C4SKD4)
  D-ribitol 5-phosphate + CTP + H(+) = CDP-L-ribitol + diphosphate [RHEA:12456]
  D-ribose 5-phosphate + CTP + H(+) = CDP-D-ribose + diphosphate [RHEA:53872]
  D-ribulose 5-phosphate + CTP + H(+) = CDP-D-ribulose + diphosphate [RHEA:53612]
Member: glycoprotein 6-alpha-L-fucosyltransferase (EC 2.4.1.68). Genes: FUT8 (A0A8C4SQB8)
  N(4)-{beta-D-GlcNAc-(1->2)-alpha-D-Man-(1->3)-[beta-D-GlcNAc-(1->2)-alpha-D-Man-(1->6)]-beta-D-Man-(1->4)-beta-D-GlcNAc-(1->4)-beta-D-GlcNAc}-L-asparaginyl-[protein] + GDP-beta-L-fucose = an N(4)-{beta-D-GlcNAc-(1->2)-alpha-D-Man-(1->3)-[beta-D-GlcNAc-(1->2)-alpha-D-Man-(1->6)]-beta-D-Man-(1->4)-beta-D-GlcNAc-(1->4)-[alpha-L-Fuc-(1->6)]-beta-D-GlcNAc}-L-asparaginyl-[protein] + GDP + H(+) [RHEA:12985]
Member: UDP-N-acetylglucosamine--dolichyl-phosphate N-acetylglucosaminephosphotransferase (EC 2.7.8.15). Genes: DPAGT1 (A0A8C4SN61)
  a di-trans,poly-cis-dolichyl phosphate + UDP-N-acetyl-alpha-D-glucosamine = an N-acetyl-alpha-D-glucosaminyl-diphospho-di-trans,poly-cis-dolichol + UMP [RHEA:13289]
Member: dolichyldiphosphatase (EC 3.6.1.43). Genes: DOLPP1 (A0A8C4TF46)
  a di-trans,poly-cis-dolichyl diphosphate + H2O = a di-trans,poly-cis-dolichyl phosphate + phosphate + H(+) [RHEA:14385]
Member: xylosylprotein 4-beta-galactosyltransferase (EC 2.4.1.133). Genes: B4GALT7 (A0A8C4SA17)
  3-O-(beta-D-xylosyl)-L-seryl-[protein] + UDP-alpha-D-galactose = 3-O-(beta-D-galactosyl-(1->4)-beta-D-xylosyl)-L-seryl-[protein] + UDP + H(+) [RHEA:15297]
Member: N-acetylgalactosaminide beta-1,3-galactosyltransferase (EC 2.4.1.122). Genes: c1galt1lb (A0A8C4SH41), LOC114664969 (A0A8C4TKC4), LOC114654968 (A0A8C4TKZ4)
  an N-acetyl-alpha-D-galactosaminyl derivative + UDP-alpha-D-galactose = a beta-D-galactosyl-(1->3)-N-acetyl-alpha-D-galactosaminyl derivative + UDP + H(+) [RHEA:15621]
Member: alpha-1,6-mannosyl-glycoprotein 6-beta-N-acetylglucosaminyltransferase (EC 2.4.1.155). Genes: mgat5 (A0A8C4S133), MGAT5B (A0A8C4TEW0)
  N(4)-{beta-D-GlcNAc-(1->2)-[beta-D-GlcNAc-(1->4)]-alpha-D-Man-(1->3)-[beta-D-GlcNAc-(1->2)-alpha-D-Man-(1->6)]-beta-D-Man-(1->4)-beta-D-GlcNAc-(1->4)-beta-D-GlcNAc}-L-asparaginyl-[protein] + UDP-N-acetyl-alpha-D-glucosamine = N(4)-{beta-D-GlcNAc-(1->2)-[beta-D-GlcNAc-(1->4)]-alpha-D-Man-(1->3)-[beta-D-GlcNAc-(1->2)-[beta-D-GlcNAc-(1->6)]-alpha-D-Man-(1->6)]-beta-D-Man-(1->4)-beta-D-GlcNAc-(1->4)-beta-D-GlcNAc}-L-asparaginyl-[protein] + UDP + H(+) [RHEA:16921]
Member: dolichyl-phosphate-mannose--protein mannosyltransferase (EC 2.4.1.109). Genes: POMT2 (A0A8C4SW66)
  a di-trans,poly-cis-dolichyl beta-D-mannosyl phosphate + L-seryl-[protein] = 3-O-(alpha-D-mannosyl)-L-seryl-[protein] + a di-trans,poly-cis-dolichyl phosphate + H(+) [RHEA:17377]
  a di-trans,poly-cis-dolichyl beta-D-mannosyl phosphate + L-threonyl-[protein] = 3-O-(alpha-D-mannosyl)-L-threonyl-[protein] + a di-trans,poly-cis-dolichyl phosphate + H(+) [RHEA:53396]
Member: N-acetyllactosamine synthase (EC 2.4.1.90). Genes: LOC114650697 (A0A8C4RFQ5), B4GALT4 (A0A8C4RHA3), B4GALT2 (A0A8C4SFD2), si:dkey-199f5.8 (A0A8C4T9D3), B4GALT1 (A0A8C4TPY2), LOC114655007 (A0A8C4TQ64)
  N-acetyl-D-glucosamine + UDP-alpha-D-galactose = beta-D-galactosyl-(1->4)-N-acetyl-D-glucosamine + UDP + H(+) [RHEA:17745]
Member: N-acetyllactosamine synthase (EC 2.4.1.90); neolactotriaosylceramide beta-1,4-galactosyltransferase (EC 2.4.1.275); beta-N-acetylglucosaminylglycopeptide beta-1,4-galactosyltransferase (EC 2.4.1.38). Genes: b4galt3 (A0A8C4SA31)
  N-acetyl-D-glucosamine + UDP-alpha-D-galactose = beta-D-galactosyl-(1->4)-N-acetyl-D-glucosamine + UDP + H(+) [RHEA:17745]
  a beta-D-GlcNAc-(1->3)-beta-D-Gal-(1->4)-beta-D-Glc-(1<->1)-Cer(d18:1(4E)) + UDP-alpha-D-galactose = a neolactoside nLc4Cer(d18:1(4E)) + UDP + H(+) [RHEA:31499]
  an N-acetyl-beta-D-glucosaminyl derivative + UDP-alpha-D-galactose = a beta-D-galactosyl-(1->4)-N-acetyl-beta-D-glucosaminyl derivative + UDP + H(+) [RHEA:22932]
  a neolactoside IV(3)-beta-GlcNAc-nLc4Cer + UDP-alpha-D-galactose = a neolactoside nLc6Cer + UDP + H(+) [RHEA:62548]
  a beta-D-glucosylceramide + UDP-alpha-D-galactose = a beta-D-galactosyl-(1->4)-beta-D-glucosyl-(1<->1)-ceramide + UDP + H(+) [RHEA:62552]
Member: N-acetylglucosaminyl-proteoglycan 4-beta-glucuronosyltransferase (EC 2.4.1.225); glucuronosyl-N-acetylglucosaminyl-proteoglycan 4-alpha-N-acetylglucosaminyltransferase (EC 2.4.1.224). Genes: LOC114648010 (A0A8C4RX18), LOC114665310 (A0A8C4SXD7), EXT1 (A0A8C4THW1)
  3-O-{alpha-D-GlcNAc-[(1->4)-beta-D-GlcA-(1->4)-alpha-D-GlcNAc](n)-(1->4)-beta-D-GlcA-(1->3)-beta-D-Gal-(1->3)-beta-D-Gal-(1->4)-beta-D-Xyl}-L-seryl-[protein] + UDP-alpha-D-glucuronate = 3-O-{[(1->4)-beta-D-GlcA-(1->4)-alpha-D-GlcNAc](n+1)-(1->4)-beta-D-GlcA-(1->3)-beta-D-Gal-(1->3)-beta-D-Gal-(1->4)-beta-D-Xyl}-L-seryl-[protein] + UDP + H(+) [RHEA:20908]
  3-O-{[(1->4)-beta-D-GlcA-(1->4)-alpha-D-GlcNAc](n)-(1->4)-beta-D-GlcA-(1->3)-beta-D-Gal-(1->3)-beta-D-Gal-(1->4)-beta-D-Xyl}-L-seryl-[protein] + UDP-N-acetyl-alpha-D-glucosamine = 3-O-{alpha-D-GlcNAc-[(1->4)-beta-D-GlcA-(1->4)-alpha-D-GlcNAc](n)-(1->4)-beta-D-GlcA-(1->3)-beta-D-Gal-(1->3)-beta-D-Gal-(1->4)-beta-D-Xyl}-L-seryl-[protein] + UDP + H(+) [RHEA:16213]
Member: dolichyl-phosphate beta-D-mannosyltransferase (EC 2.4.1.83). Genes: DPM1 (A0A8C4SDR4)
  a di-trans,poly-cis-dolichyl phosphate + GDP-alpha-D-mannose = a di-trans,poly-cis-dolichyl beta-D-mannosyl phosphate + GDP [RHEA:21184]
Member: dolichyl-diphosphooligosaccharide--protein glycotransferase (EC 2.4.99.18). Genes: STT3A (A0A8C4T8T4), STT3B (A0A8C4XB62)
  a di-trans,poly-cis-dolichyl diphosphooligosaccharide + L-asparaginyl-[protein] = N(4)-(oligosaccharide-(1->4)-N-acetyl-beta-D-glucosaminyl-(1->4)-N-acetyl-beta-D-glucosaminyl)-L-asparaginyl-[protein] + a di-trans,poly-cis-dolichyl diphosphate + H(+) [RHEA:22980]
Member: galactosylgalactosylxylosylprotein 3-beta-glucuronosyltransferase (EC 2.4.1.135). Genes: B3GAT3 (A0A8C4RMX8), B3GAT2 (A0A8C4T1X2), B3GAT1 (A0A8C4TC50)
  3-O-(beta-D-galactosyl-(1->3)-beta-D-galactosyl-(1->4)-beta-D-xylosyl)-L-seryl-[protein] + UDP-alpha-D-glucuronate = 3-O-(beta-D-GlcA-(1->3)-beta-D-Gal-(1->3)-beta-D-Gal-(1->4)-beta-D-Xyl)-L-seryl-[protein] + UDP + H(+) [RHEA:24168]
Member: GDP-Man:Man1GlcNAc2-PP-dolichol alpha-1,3-mannosyltransferase (EC 2.4.1.132); GDP-Man:Man2GlcNAc2-PP-dolichol alpha-1,6-mannosyltransferase (EC 2.4.1.257). Genes: ALG2 (A0A8C4SVF5)
  a beta-D-Man-(1->4)-beta-D-GlcNAc-(1->4)-alpha-D-GlcNAc-diphospho-di-trans,poly-cis-dolichol + GDP-alpha-D-mannose = an alpha-D-Man-(1->3)-beta-D-Man-(1->4)-beta-D-GlcNAc-(1->4)-alpha-D-GlcNAc-diphospho-di-trans,poly-cis-dolichol + GDP + H(+) [RHEA:29515]
  an alpha-D-Man-(1->3)-beta-D-Man-(1->4)-beta-D-GlcNAc-(1->4)-alpha-D-GlcNAc-diphospho-di-trans,poly-cis-dolichol + GDP-alpha-D-mannose = an alpha-D-Man-(1->3)-[alpha-D-Man-(1->6)]-beta-D-Man-(1->4)-beta-D-GlcNAc-(1->4)-alpha-D-GlcNAc-diphospho-di-trans,poly-cis-dolichol + GDP + H(+) [RHEA:29519]
  a beta-D-Man-(1->4)-beta-D-GlcNAc-(1->4)-alpha-D-GlcNAc-diphospho-di-trans,poly-cis-dolichol + GDP-alpha-D-mannose = an alpha-D-Man-(1->6)-beta-D-Man-(1->4)-beta-D-GlcNAc-(1->4)-alpha-D-GlcNAc-diphospho-di-trans,poly-cis-dolichol + GDP + H(+) [RHEA:79023]
  an alpha-D-Man-(1->6)-beta-D-Man-(1->4)-beta-D-GlcNAc-(1->4)-alpha-D-GlcNAc-diphospho-di-trans,poly-cis-dolichol + GDP-alpha-D-mannose = an alpha-D-Man-(1->3)-[alpha-D-Man-(1->6)]-beta-D-Man-(1->4)-beta-D-GlcNAc-(1->4)-alpha-D-GlcNAc-diphospho-di-trans,poly-cis-dolichol + GDP + H(+) [RHEA:79027]
Member: GDP-Man:Man2GlcNAc2-PP-dolichol alpha-1,6-mannosyltransferase (EC 2.4.1.257); GDP-Man:Man1GlcNAc2-PP-dolichol alpha-1,3-mannosyltransferase (EC 2.4.1.132). Genes: ALG2 (A0A8C4SW95)
  an alpha-D-Man-(1->3)-beta-D-Man-(1->4)-beta-D-GlcNAc-(1->4)-alpha-D-GlcNAc-diphospho-di-trans,poly-cis-dolichol + GDP-alpha-D-mannose = an alpha-D-Man-(1->3)-[alpha-D-Man-(1->6)]-beta-D-Man-(1->4)-beta-D-GlcNAc-(1->4)-alpha-D-GlcNAc-diphospho-di-trans,poly-cis-dolichol + GDP + H(+) [RHEA:29519]
  a beta-D-Man-(1->4)-beta-D-GlcNAc-(1->4)-alpha-D-GlcNAc-diphospho-di-trans,poly-cis-dolichol + GDP-alpha-D-mannose = an alpha-D-Man-(1->3)-beta-D-Man-(1->4)-beta-D-GlcNAc-(1->4)-alpha-D-GlcNAc-diphospho-di-trans,poly-cis-dolichol + GDP + H(+) [RHEA:29515]
  a beta-D-Man-(1->4)-beta-D-GlcNAc-(1->4)-alpha-D-GlcNAc-diphospho-di-trans,poly-cis-dolichol + GDP-alpha-D-mannose = an alpha-D-Man-(1->6)-beta-D-Man-(1->4)-beta-D-GlcNAc-(1->4)-alpha-D-GlcNAc-diphospho-di-trans,poly-cis-dolichol + GDP + H(+) [RHEA:79023]
  an alpha-D-Man-(1->6)-beta-D-Man-(1->4)-beta-D-GlcNAc-(1->4)-alpha-D-GlcNAc-diphospho-di-trans,poly-cis-dolichol + GDP-alpha-D-mannose = an alpha-D-Man-(1->3)-[alpha-D-Man-(1->6)]-beta-D-Man-(1->4)-beta-D-GlcNAc-(1->4)-alpha-D-GlcNAc-diphospho-di-trans,poly-cis-dolichol + GDP + H(+) [RHEA:79027]
Member: GDP-Man:Man3GlcNAc2-PP-dolichol alpha-1,2-mannosyltransferase (EC 2.4.1.131). Genes: ALG11 (A0A8C4RYK7)
  an alpha-D-Man-(1->3)-[alpha-D-Man-(1->6)]-beta-D-Man-(1->4)-beta-D-GlcNAc-(1->4)-alpha-D-GlcNAc-diphospho-di-trans,poly-cis-dolichol + 2 GDP-alpha-D-mannose = an alpha-D-Man-(1->2)-alpha-D-Man-(1->2)-alpha-D-Man-(1->3)-[alpha-D-Man-(1->6)]-beta-D-Man-(1->4)-beta-D-GlcNAc-(1->4)-alpha-D-GlcNAc-diphospho-di-trans,poly-cis-dolichol + 2 GDP + 2 H(+) [RHEA:29523]
Member: dolichyl-P-Man:Man5GlcNAc2-PP-dolichol alpha-1,3-mannosyltransferase (EC 2.4.1.258). Genes: ALG3 (A0A8C4RWI1)
  an alpha-D-Man-(1->2)-alpha-D-Man-(1->2)-alpha-D-Man-(1->3)-[alpha-D-Man-(1->6)]-beta-D-Man-(1->4)-beta-D-GlcNAc-(1->4)-alpha-D-GlcNAc-diphospho-di-trans,poly-cis-dolichol + a di-trans,poly-cis-dolichyl beta-D-mannosyl phosphate = an alpha-D-Man-(1->2)-alpha-D-Man-(1->2)-alpha-D-Man-(1->3)-[alpha-D-Man-(1->3)-alpha-D-Man-(1->6)]-beta-D-Man-(1->4)-beta-D-GlcNAc-(1->4)-alpha-D-GlcNAc-diphospho-di-trans,poly-cis-dolichol + a di-trans,poly-cis-dolichyl phosphate + H(+) [RHEA:29527]
Member: dolichyl-P-Man:Man7GlcNAc2-PP-dolichol alpha-1,6-mannosyltransferase (EC 2.4.1.260). Genes: ALG12 (A0A8C4RV81)
  an alpha-D-Man-(1->2)-alpha-D-Man-(1->2)-alpha-D-Man-(1->3)-[alpha-D-Man-(1->2)-alpha-D-Man-(1->3)-alpha-D-Man-(1->6)]-beta-D-Man-(1->4)-beta-D-GlcNAc-(1->4)-alpha-D-GlcNAc-diphospho-di-trans,poly-cis-dolichol + a di-trans,poly-cis-dolichyl beta-D-mannosyl phosphate = an alpha-D-Man-(1->2)-alpha-D-Man-(1->2)-alpha-D-Man-(1->3)-[alpha-D-Man-(1->2)-alpha-D-Man-(1->3)-[alpha-D-Man-(1->6)]-alpha-D-Man-(1->6)]-beta-D-Man-(1->4)-beta-D-GlcNAc-(1->4)-alpha-D-GlcNAc-diphospho-di-trans,poly-cis-dolichol + a di-trans,poly-cis-dolichyl phosphate + H(+) [RHEA:29535]
Member: dolichyl-P-Glc:Man9GlcNAc2-PP-dolichol alpha-1,3-glucosyltransferase (EC 2.4.1.267). Genes: ALG6 (A0A8C4S9A4)
  an alpha-D-Man-(1->2)-alpha-D-Man-(1->2)-alpha-D-Man-(1->3)-[alpha-D-Man-(1->2)-alpha-D-Man-(1->3)-[alpha-D-Man-(1->2)-alpha-D-Man-(1->6)]-alpha-D-Man-(1->6)]-beta-D-Man-(1->4)-beta-D-GlcNAc-(1->4)-alpha-D-GlcNAc-diphospho-di-trans,poly-cis-dolichol + a di-trans,poly-cis-dolichyl beta-D-glucosyl phosphate = an alpha-D-Glc-(1->3)-alpha-D-Man-(1->2)-alpha-D-Man-(1->2)-alpha-D-Man-(1->3)-[alpha-D-Man-(1->2)-alpha-D-Man-(1->3)-[alpha-D-Man-(1->2)-alpha-D-Man-(1->6)]-alpha-D-Man-(1->6)]-beta-D-Man-(1->4)-beta-D-GlcNAc-(1->4)-alpha-D-GlcNAc-diphospho-di-trans,poly-cis-dolichol + a di-trans,poly-cis-dolichyl phosphate + H(+) [RHEA:30635]
Member: glucosylceramide beta-1,4-galactosyltransferase (EC 2.4.1.274). Genes: B4GALT6 (A0A8C4S015), b4galt5 (A0A8C4X7J0)
  a beta-D-glucosyl-(1<->1')-N-acylsphing-4-enine + UDP-alpha-D-galactose = a beta-D-Gal-(1->4)-beta-D-Glc-(1<->1)-Cer(d18:1(4E)) + UDP + H(+) [RHEA:31495]
Member. Genes: B4GAT1 (A0A8C4RJC6)
  3-O-[beta-D-Xyl-(1->4)-Rib-ol-P-Rib-ol-P-3-beta-D-GalNAc-(1->3)-beta-D-GlcNAc-(1->4)-(O-6-P-alpha-D-Man)]-Thr-[protein] + UDP-alpha-D-glucuronate = 3-O-[beta-D-GlcA-(1->3)-beta-D-Xyl-(1->4)-Rib-ol-P-Rib-ol-P-3-beta-D-GalNAc-(1->3)-beta-D-GlcNAc-(1->4)-(O-6-P-alpha-D-Man)]-Thr-[protein] + UDP + H(+) [RHEA:46860]
Member: polypeptide N-acetylgalactosaminyltransferase (EC 2.4.1.41). Genes: GALNT2 (A0A8C4RRJ2), galnt3 (A0A8C4SFU9), GALNT6 (A0A8C4SIJ8), GALNTL6 (A0A8C4SX08), GALNT11 (A0A8C4T1R8), GALNT16 (A0A8C4T9T5), GALNT10 (A0A8C4X8R8)
  L-threonyl-[protein] + UDP-N-acetyl-alpha-D-galactosamine = a 3-O-[N-acetyl-alpha-D-galactosaminyl]-L-threonyl-[protein] + UDP + H(+) [RHEA:52424]
  L-seryl-[protein] + UDP-N-acetyl-alpha-D-galactosamine = a 3-O-[N-acetyl-alpha-D-galactosaminyl]-L-seryl-[protein] + UDP + H(+) [RHEA:23956]
Member: ditrans,polycis-polyprenyl diphosphate synthase [(2E,6E)-farnesyl diphosphate specific] (EC 2.5.1.87). Genes: NUS1 (A0A8C4RMD0)
  n isopentenyl diphosphate + (2E,6E)-farnesyl diphosphate = a di-trans,poly-cis-polyprenyl diphosphate + n diphosphate [RHEA:53008]
Member: dolichyl-phosphate-mannose--protein mannosyltransferase (EC 2.4.1.109). Genes: POMT1 (A0A8C4S813)
  a di-trans,poly-cis-dolichyl beta-D-mannosyl phosphate + L-threonyl-[protein] = 3-O-(alpha-D-mannosyl)-L-threonyl-[protein] + a di-trans,poly-cis-dolichyl phosphate + H(+) [RHEA:53396]
  a di-trans,poly-cis-dolichyl beta-D-mannosyl phosphate + L-seryl-[protein] = 3-O-(alpha-D-mannosyl)-L-seryl-[protein] + a di-trans,poly-cis-dolichyl phosphate + H(+) [RHEA:17377]
Member: D-ribitol-5-phosphate cytidylyltransferase (EC 2.7.7.40). Genes: CRPPA (A0A8C4SKF4)
  D-ribose 5-phosphate + CTP + H(+) = CDP-D-ribose + diphosphate [RHEA:53872]
  D-ribitol 5-phosphate + CTP + H(+) = CDP-L-ribitol + diphosphate [RHEA:12456]
  D-ribulose 5-phosphate + CTP + H(+) = CDP-D-ribulose + diphosphate [RHEA:53612]
Member. Genes: POMGNT1 (A0A8C4TIV8)
  3-O-(alpha-D-mannosyl)-L-threonyl-[protein] + UDP-N-acetyl-alpha-D-glucosamine = 3-O-(N-acetyl-beta-D-glucosaminyl-(1->2)-alpha-D-mannosyl)-L-threonyl-[protein] + UDP + H(+) [RHEA:54128]
Member. Genes: FUT7 (A0A8C4SP41)
  an N-acetyl-alpha-neuraminyl-(2->3)-beta-D-galactosyl-(1->4)-N-acetyl-beta-D-glucosaminyl derivative + GDP-beta-L-fucose = an alpha-Neu5Ac-(2->3)-beta-D-Gal-(1->4)-[alpha-L-Fuc-(1->3)]-beta-D-GlcNAc derivative + GDP + H(+) [RHEA:56076]
Member: 4-galactosyl-N-acetylglucosaminide 3-alpha-L-fucosyltransferase (EC 2.4.1.152). Genes: FUT9 (A0A8C4RQN6)
  an N-acetyl-alpha-neuraminyl-(2->3)-beta-D-galactosyl-(1->4)-N-acetyl-beta-D-glucosaminyl derivative + GDP-beta-L-fucose = an alpha-Neu5Ac-(2->3)-beta-D-Gal-(1->4)-[alpha-L-Fuc-(1->3)]-beta-D-GlcNAc derivative + GDP + H(+) [RHEA:56076]
  a beta-D-galactosyl-(1->4)-N-acetyl-beta-D-glucosaminyl derivative + GDP-beta-L-fucose = a beta-D-galactosyl-(1->4)-[alpha-L-fucosyl-(1->3)]-N-acetyl-beta-D-glucosaminyl derivative + GDP + H(+) [RHEA:14257]
  an alpha-Neu5Ac-(2->3)-beta-D-Gal-(1->4)-beta-D-GlcNAc-(1->3)-beta-D-Gal-(1->4)-beta-D-GlcNAc derivative + GDP-beta-L-fucose = an alpha-Neu5Ac-(2->3)-beta-D-Gal-(1->4)-beta-D-GlcNAc-(1->3)-beta-D-Gal-(1->4)-[alpha-L-Fuc-(1->3)]-beta-D-GlcNAc derivative + GDP + H(+) [RHEA:68044]
  a neolactoside nLc4Cer + GDP-beta-L-fucose = a neolactoside III(3)-alpha-Fuc-nLc4Cer + GDP + H(+) [RHEA:48376]
  beta-D-Gal-(1->4)-beta-D-GlcNAc-(1->3)-beta-D-Gal-(1->4)-D-Glc + GDP-beta-L-fucose = beta-D-Gal-(1->4)-[alpha-L-Fuc-(1->3)]-beta-D-GlcNAc-(1->3)-beta-D-Gal-(1->4)-D-Glc + GDP + H(+) [RHEA:77187]
  alpha-D-galactosyl-(1->3)-beta-D-galactosyl-(1->4)-N-acetyl-beta-D-glucosaminyl-(1->3)-beta-D-galactosyl-(1->4)-beta-D-glucosyl-(1<->1')-ceramide + GDP-beta-L-fucose = a neolactoside IV(3)-alpha-Gal,III(3)-alpha-Fuc-nLc4Cer + GDP + H(+) [RHEA:48380]
  alpha-N-glycoloylneuraminosyl-(2->3)-beta-D-galactosyl-(1->4)-N-acetyl-beta-D-glucosaminyl-(1->3)-beta-D-galactosyl-(1->4)-N-acetyl-beta-D-glucosaminyl-(1->3)-beta-D-galactosyl-(1->4)-beta-D-glucosyl-(1<->1')-ceramide + GDP-beta-L-fucose = alpha-N-glycoloylneuraminosyl-(2->3)-beta-D-galactosyl-(1->4)-N-acetyl-beta-D-glucosaminyl-(1->3)-beta-D-galactosyl-(1->4)-[alpha-L-fucosyl-(1->3)]-N-acetyl-beta-D-glucosaminyl-(1->3)-beta-D-galactosyl-(1->4)-beta-D-glucosyl-(1<->1')-ceramide + GDP + H(+) [RHEA:48388]
  an alpha-L-Fuc-(1->2)-beta-D-Gal-(1->4)-beta-D-GlcNAc derivative + GDP-beta-L-fucose = an alpha-L-Fuc-(1->2)-beta-D-Gal-(1->4)-[alpha-L-Fuc-(1->3)]-beta-D-GlcNAc derivative + GDP + H(+) [RHEA:77191]
Member. Genes: UGGT1 (A0A8C4RWZ5), UGGT2 (A0A8C4XCB0)
  N(4)-(alpha-D-Man-(1->2)-alpha-D-Man-(1->2)-alpha-D-Man-(1->3)-[alpha-D-Man-(1->2)-alpha-D-Man-(1->3)-[alpha-D-Man-(1->2)-alpha-D-Man-(1->6)]-alpha-D-Man-(1->6)]-beta-D-Man-(1->4)-beta-D-GlcNAc-(1->4)-beta-D-GlcNAc)-L-asparaginyl-[protein] (N-glucan mannose isomer 9A1,2,3B1,2,3) + UDP-alpha-D-glucose = N(4)-(alpha-D-Glc-(1->3)-alpha-D-Man-(1->2)-alpha-D-Man-(1->2)-alpha-D-Man-(1->3)-[alpha-D-Man-(1->2)-alpha-D-Man-(1->3)-[alpha-D-Man-(1->2)-alpha-D-Man-(1->6)]-alpha-D-Man-(1->6)]-beta-D-Man-(1->4)-beta-D-GlcNAc-(1->4)-beta-D-GlcNAc)-L-asparaginyl-[protein] + UDP + H(+) [RHEA:61304]
Member: peptide-O-fucosyltransferase (EC 2.4.1.221). Genes: POFUT1 (A0A8C4SF83), FUT11 (A0A8C4ST33)
  L-seryl-[protein] + GDP-beta-L-fucose = 3-O-(alpha-L-fucosyl)-L-seryl-[protein] + GDP + H(+) [RHEA:63644]
  L-threonyl-[protein] + GDP-beta-L-fucose = 3-O-(alpha-L-fucosyl)-L-threonyl-[protein] + GDP + H(+) [RHEA:70491]
Member: peptide-O-fucosyltransferase (EC 2.4.1.221). Genes: FUT10 (A0A8C4S4S1), ENSECRG00000013426.1 (A0A8C4SP92)
  L-threonyl-[protein] + GDP-beta-L-fucose = 3-O-(alpha-L-fucosyl)-L-threonyl-[protein] + GDP + H(+) [RHEA:70491]
  L-seryl-[protein] + GDP-beta-L-fucose = 3-O-(alpha-L-fucosyl)-L-seryl-[protein] + GDP + H(+) [RHEA:63644]
Member: polyprenal reductase (EC 1.3.1.94); 3-oxo-5alpha-steroid 4-dehydrogenase (NADP(+)) (EC 1.3.1.22). Genes: SRD5A3 (A0A8C4SKH5)
  a di-trans,poly-cis-dolichal + NADP(+) = a di-trans,poly-cis-polyprenal + NADPH + H(+) [RHEA:80727]
  androst-4-ene-3,17-dione + NADPH + H(+) = 5alpha-androstan-3,17-dione + NADP(+) [RHEA:50816]
  17beta-hydroxy-5alpha-androstan-3-one + NADP(+) = testosterone + NADPH + H(+) [RHEA:50820]
  a 3-oxo-5alpha-steroid + NADP(+) = a 3-oxo-Delta(4)-steroid + NADPH + H(+) [RHEA:54384]
Member: polyprenal reductase (EC 1.3.1.94); 3-oxo-5alpha-steroid 4-dehydrogenase (NADP(+)) (EC 1.3.1.22). Genes: SRD5A3 (A0A8C4SKG1)
  a di-trans,poly-cis-dolichal + NADP(+) = a di-trans,poly-cis-polyprenal + NADPH + H(+) [RHEA:80727]
  17beta-hydroxy-5alpha-androstan-3-one + NADP(+) = testosterone + NADPH + H(+) [RHEA:50820]
  a 3-oxo-5alpha-steroid + NADP(+) = a 3-oxo-Delta(4)-steroid + NADPH + H(+) [RHEA:54384]
  androst-4-ene-3,17-dione + NADPH + H(+) = 5alpha-androstan-3,17-dione + NADP(+) [RHEA:50816]
Other members. Genes: DAD1 (A0A8C4RFF6), TMTC1 (A0A8C4RKU1), ENSECRG00000003204.1 (A0A8C4RMH0), ENSECRG00000003147.1 (A0A8C4RNM4), ENSECRG00000003167.1 (A0A8C4RSI4), DDOST (A0A8C4S023), ENSECRG00000006954.1 (A0A8C4S0I0), GALNT5 (A0A8C4S3G1), ALG8 (A0A8C4S9H9), DPM2 (A0A8C4SA23), MAGT1 (A0A8C4SCL3), ENSECRG00000010650.1 (A0A8C4SF80), TMTC2 (A0A8C4SFY2), TUSC3 (A0A8C4SHB0), TMTC4 (A0A8C4SJT5), RPN2 (A0A8C4SLV0), OGT (A0A8C4SNY6), GALNT1 (A0A8C4SSX4), GALNT12 (A0A8C4STD8), ALG9 (A0A8C4SUH1), poc1bl (A0A8C4SWP5), LOC114665310 (A0A8C4SWV0), GALNT7 (A0A8C4T4H2), GALNT9 (A0A8C4TFU8), MGAT2 (A0A8C4THX6), ENSECRG00000022952.1 (A0A8C4TKD0), RPN1 (A0A8C4TMU9), DPM3 (A0A8C4X5U6), GALNT13 (A0A8C4X7T2), GALNT17 (A0A8C4X9T0), GALNT15 (A0A8C4XH73), OSTC (A0A8C4XIN5)
